Organism: Cytophaga hutchinsonii ATCC 33406, genome GCF_000014145.1 (Bacteroidota); 4 of 11 orthologous groups of one pathway present.

- Gdh, Glucose 1-dehydrogenase (COG1063; EC 1.1.1.47): CHU_RS06070 (WP_011584633.1, 385 aa)
- Gnl, Gluconolactonase (COG3386; EC 3.1.1.17): CHU_RS17285 (WP_011586901.1, 340 aa), CHU_RS17365 (WP_041932820.1, 286 aa)
- GntK, Gluconate kinase (COG3265; EC 2.7.1.12): CHU_RS06835 (WP_011584790.1, 627 aa)
- Gad, Gluconate dehydratase (COG4948; EC 4.2.1.39): CHU_RS08135 (WP_011585055.1, 344 aa), CHU_RS10440 (WP_011585520.1, 368 aa), CHU_RS11745 (WP_011585785.1, 360 aa)
Not found in this genome: Gld (COG2303), GntF (COG1070), CutA (COG1529), CutB (COG1319), CutC (COG2080), GckA (COG2379), GarK (COG1929)

Pathway or system: Non-phosphorylated Entner-Doudoroff pathway.
